Lipoteichoic acid biosynthesis in Limosilactobacillus gastricus DSM 16045

Class: Cell wall biogenesis. Proteins placed by automatic annotation (unreviewed entries).

Member: D-alanine--[D-alanyl-carrier protein] ligase (EC 6.2.1.54). Genes: dltA (FC60_GL000289, A0A0R1V9Z3)
  holo-[D-alanyl-carrier protein] + D-alanine + ATP = D-alanyl-[D-alanyl-carrier protein] + AMP + diphosphate [RHEA:55132]
Other members. Genes: FC60_GL000286 (A0A0R1VA01), FC60_GL000288 (A0A0R1VA17), dltC (FC60_GL000287, A0A0R1VA23)
